# Magoh
Organism: Rattus norvegicus (translated from human by orthology)
Identifier: Q27W02
Protein name: Protein mago nashi homolog

Regulation collected from pathway and interaction resources:
Signalling regulators without a cited paper, each activates Magoh: A0A8I5XWH8, A6J0D1, A6J711, A6K571, Aaas, Nup188, Nup205, Nup210, Nup214, Nup35, Nup43, Nup50, Nup85, Nup88, Nup93, Nup98, Seh1l, Tpr [Wang]
A0A0G2JSI8 regulates transcription of Magoh [HTRIdb; PMID 20610535]
Binding partners, no direction known: A0A0G2JUH9 [HuRI, IntAct; PMID 25416956, 32296183]; A6HIT0 [HuRI, IntAct; PMID 21516116, 25416956, 32296183]; A6K0D2 [HuRI, IntAct; PMID 25416956, 32296183]; Amotl2 [HPRD, HuRI, IntAct; PMID 16189514, 32296183]; Casc3 [HINT, IntAct, Lit-BM-17, SPIKE; PMID 14973490, 16209946, 16797590, 16923391, 16931718, 19033377, 19410547, 19478851, 20479275, 22522823, 23084401, 33961781, 35705093, 26186194, 17145710]; Eif4a3 [HINT, HPRD, IntAct, Lit-BM-17, SPIKE; PMID 14730019, 16209946, 16601204, 16923391, 16931718, 19033377, 19410547, 19478851, 20479275, 23084401, 33007253, 35705093, 36867703, 37020021, 22961380, 17145710]; Hmg20a [HPRD, HuRI, IntAct, SPIKE; PMID 16189514, 32296183]; Ipo13 [HINT, HPRD, IntAct, Lit-BM-17; PMID 11447110, 21139563, 23435562]; Nxf1 [HPRD, SPIKE, Wang; PMID 11707413, 16713569]; Pym1 [HINT, IntAct; PMID 16209946, 19410547, 19478851, 23084401, 25616068, 33961781, 18066079]; Rbm8a [DIP, HINT, HPRD, HuRI, IntAct, Lit-BM-17, MPPI, SPIKE, Wang; PMID 16170325, 18066079, 19478851, 10662555, 11696323, 11707413, 12730685, 12781131, 14730019, 16209946, 16601204, 16923391, 16931718, 19033377, 19410547, 19417104, 20479275, 23084401, 26496610, 28502770, 29301961, 29997244, 30705154, 30728453, 33007253, 33961781, 35271311, 35705093, 36867703, 37020021, 16501559, 16189514, 22365833, 25416956, 32296183, 32814053, 26186194, 17145710]; Rnps1 [HINT, IntAct, SPIKE, Wang; PMID 17353931, 23084401, 33961781, 17145710]; Smg1 [HINT, InnateDB; PMID 16452507, 19417104, 20371770]; Tle5 [HuRI, InnateDB; PMID 25416956]; Upf3b [HINT, IntAct, Wang; PMID 16209946, 16601204, 19410547, 19478851, 20479275, 22961380]; Ywhag [DOMINO, HPRD, SPIKE; PMID 15324660]; Ywhaq [HINT, HPRD, SPIKE; PMID 15324660, 17353931, 17145710]; Zfp426 [HuRI, IntAct; PMID 32296183]